L-lysine biosynthesis via DAP pathway in Polynucleobacter tropicus

Class: Amino-acid biosynthesis. Proteins placed by automatic annotation (unreviewed entries).

Sub-pathway: (S)-tetrahydrodipicolinate from L-aspartate
Step 1 of 4: aspartate kinase (EC 2.7.2.4). Genes: DCO17_05720 (A0A6M9PVM2)
  L-aspartate + ATP = 4-phospho-L-aspartate + ADP [RHEA:23776]
Step 2 of 4: aspartate-semialdehyde dehydrogenase (EC 1.2.1.11). Genes: asd (DCO17_06120, A0A6M9Q391)
  L-aspartate 4-semialdehyde + phosphate + NADP(+) = 4-phospho-L-aspartate + NADPH + H(+) [RHEA:24284]
Step 3 of 4: 4-hydroxy-tetrahydrodipicolinate synthase (EC 4.3.3.7). Genes: dapA (DCO17_05795, A0A6M9Q1R9)
  L-aspartate 4-semialdehyde + pyruvate = (2S,4S)-4-hydroxy-2,3,4,5-tetrahydrodipicolinate + H2O + H(+) [RHEA:34171]
Step 4 of 4: 4-hydroxy-tetrahydrodipicolinate reductase (EC 1.17.1.8). Genes: dapB (DCO17_01195, A0A6M9PNP1)
  (S)-2,3,4,5-tetrahydrodipicolinate + NAD(+) + H2O = (2S,4S)-4-hydroxy-2,3,4,5-tetrahydrodipicolinate + NADH + H(+) [RHEA:35323]
  (S)-2,3,4,5-tetrahydrodipicolinate + NADP(+) + H2O = (2S,4S)-4-hydroxy-2,3,4,5-tetrahydrodipicolinate + NADPH + H(+) [RHEA:35331]

Sub-pathway: LL-2,6-diaminopimelate from (S)-tetrahydrodipicolinate (succinylase route)
Step 1 of 3: 2,3,4,5-tetrahydropyridine-2,6-dicarboxylate N-succinyltransferase (EC 2.3.1.117). Genes: dapD (DCO17_07600, A0A6M9PRL8)
  (S)-2,3,4,5-tetrahydrodipicolinate + succinyl-CoA + H2O = (S)-2-succinylamino-6-oxoheptanedioate + CoA [RHEA:17325]
Step 3 of 3: succinyl-diaminopimelate desuccinylase (EC 3.5.1.18). Genes: dapE (DCO17_07605, A0A6M9PXY1)
  N-succinyl-(2S,6S)-2,6-diaminopimelate + H2O = (2S,6S)-2,6-diaminopimelate + succinate [RHEA:22608]

Sub-pathway: DL-2,6-diaminopimelate from LL-2,6-diaminopimelate
Step 1 of 1: diaminopimelate epimerase (EC 5.1.1.7). Genes: dapF (DCO17_09990, A0A6M9PSX3)
  (2S,6S)-2,6-diaminopimelate = meso-2,6-diaminopimelate [RHEA:15393]

Sub-pathway: L-lysine from DL-2,6-diaminopimelate
Step 1 of 1: diaminopimelate decarboxylase (EC 4.1.1.20). Genes: lysA (DCO17_00465, A0A6M9PVD0)
  meso-2,6-diaminopimelate + H(+) = L-lysine + CO2 [RHEA:15101]
